# Taurine and hypotaurine metabolism - Arcanobacterium canis
KEGG pathway acas00430
Organism: Arcanobacterium canis (Prokaryotes > Bacteria > Actinomycetota > Arcanobacterium)
Projected from a reference pathway through KEGG orthologs, so not all of it need apply to this organism.
Class: Metabolism > Metabolism of other amino acids

Phosphate acetyltransferase-acetate kinase pathway, acetyl-CoA => acetate (module M00579, complete in this genome)
Step 1: Acetyl-CoA <=> Acetyl phosphate. Acetyl-CoA + Orthophosphate <=> CoA + Acetyl phosphate (R00230, EC 2.3.1.8). Catalysed by phosphate acetyltransferase: pta (P7079_02345).
Step 2: Acetyl phosphate <=> Acetate. ATP + Acetate <=> ADP + Acetyl phosphate (R00315, EC 2.7.2.1). Catalysed by acetate kinase: P7079_02340.

Modules complete in this genome
- Phosphate acetyltransferase-acetate kinase pathway, acetyl-CoA => acetate (M00579)
